Pectin degradation in Penicillium expansum

Class: Glycan metabolism. Proteins placed by automatic annotation (unreviewed entries).

Sub-pathway: 2-dehydro-3-deoxy-D-gluconate from pectin
Step 1 of 5: pectinesterase (EC 3.1.1.11). Genes: PEX2_013190 (A0A0A2J3A8), PEX2_040830 (A0A0A2L287)
  [(1->4)-alpha-D-galacturonosyl methyl ester](n) + n H2O = [(1->4)-alpha-D-galacturonosyl](n) + n methanol + n H(+) [RHEA:22380]

Not placed at a step:
Other members. Genes: PEX2_030640 (A0A0A2IZW9)
